# Quorum sensing - Listeria marthii
KEGG pathway lmar02024
Organism: Listeria marthii (Prokaryotes > Bacteria > Bacilli > Listeria)
The steps and any description are KEGG's general ones. This genome's genes are matched to them by orthology.
Class: Cellular Processes > Cellular community - prokaryotes

[Interactions and regulation (reference wiring, genes placed by orthology)]
  Key: -> activation, -| inhibition, => induced expression, =| repressed expression, --- binding, -+- dissociation, ..> indirect effect, -/- lost interaction, ... state change.
  LAX80_000245 [agrC] -> LAX80_000250 [agrA] (phosphorylation)
  LAX80_000250 [agrA] => LAX80_000250 [agrA]; LAX80_000245 [agrC]; LAX80_000235 [agrB]
  LAX80_006090 [luxS] is linked to R-THMF (relation type not given)
  LAX80_000235 [agrB] is linked to LAX80_000245 [agrC] via GBAP

[Genes]
  LAX80_006090: S-ribosylhomocysteine lyase [K07173; EC 4.4.1.21]
  hfq (LAX80_006135): RNA chaperone Hfq [K03666]
  trpE (LAX80_007830): anthranilate synthase component I [K01657; EC 4.1.3.27]
  LAX80_007825: aminodeoxychorismate/anthranilate synthase component II [K01658; EC 4.1.3.27]
  LAX80_013095: response regulator transcription factor [K07667]
  LAX80_011310: glutamate decarboxylase [K01580; EC 4.1.1.15]
  LAX80_011735: glutamate decarboxylase [K01580; EC 4.1.1.15]
  gadC (LAX80_011305): glutamate:gamma-aminobutyrate antiporter [K20265]
  LAX80_005625: DMT family transporter [K09936]
  LAX80_005630: DMT family transporter [K09936]
  LAX80_000235: accessory gene regulator ArgB-like protein [K07813]
  LAX80_000245: sensor histidine kinase [K07706; EC 2.7.13.3]
  LAX80_000250: LytTR family DNA-binding domain-containing protein [K07707]
  LAX80_010780: peptide ABC transporter substrate-binding protein [K15580]
  LAX80_010775: ABC transporter permease [K15581]
  LAX80_010770: ABC transporter permease [K15582]
  LAX80_010765: ABC transporter ATP-binding protein [K15583]
  LAX80_010760: ATP-binding cassette domain-containing protein [K10823]
  LAX80_000650: ABC transporter substrate-binding protein [K02035]
  LAX80_000690: peptide ABC transporter substrate-binding protein [K02035]
  LAX80_012435: peptide ABC transporter substrate-binding protein [K02035]
  LAX80_000655: ABC transporter permease [K02033]
  LAX80_000660: ABC transporter permease [K02034]
  LAX80_001310: ABC transporter permease subunit [K02034]
  LAX80_002420: tagatose-bisphosphate aldolase [K01635; EC 4.1.2.40]
  yidC (LAX80_006555): membrane protein insertase YidC [K03217]
  yidC (LAX80_013950): membrane protein insertase YidC [K03217]
  LAX80_011150: competence protein ComK [K02250]
  secDF (LAX80_007305): protein translocase subunit SecDF [K12257]
  secE (LAX80_001175): preprotein translocase subunit SecE [K03073]
  secG (LAX80_011830): preprotein translocase subunit SecG [K03075]
  secY (LAX80_012730): preprotein translocase subunit SecY [K03076]
  yajC (LAX80_007315): preprotein translocase subunit YajC [K03210]
  secA2 (LAX80_002610): accessory Sec system translocase SecA2 [K03070; EC 7.4.2.8]
  secA (LAX80_012140): preprotein translocase subunit SecA [K03070; EC 7.4.2.8]
  ftsY (LAX80_008855): signal recognition particle-docking protein FtsY [K03110]
  ffh (LAX80_008845): signal recognition particle protein [K03106; EC 3.6.5.4]
  degU (LAX80_012165): two-component system response regulator DegU [K07692]
